A KEGG organism pathway
Organism: Aspergillus fischeri (Eukaryotes > Fungi > Ascomycetes > Eurotiomycetes)
Genes are placed on KEGG's reference pathway by orthology. The organism may not use every step.

[Reactions]
  cis-4-Hydroxy-D-proline => 1-Pyrroline-4-hydroxy-2-carboxylate. cis-4-Hydroxy-D-proline + Oxygen <=> 1-Pyrroline-4-hydroxy-2-carboxylate + Hydrogen peroxide (R04221, EC 1.4.3.3). Catalysed by D-amino-acid oxidase: NFIA_004660, NFIA_073030, NFIA_075980.
  D-Arginine => D-Ornithine. D-Arginine + H2O <=> D-Ornithine + Urea (R02458, EC 3.5.3.10). Catalysed by guanidinobutyrase / D-arginase: NFIA_073850, NFIA_082470.
  D-Ornithine => 5-Amino-2-oxopentanoic acid. D-Ornithine + H2O + Oxygen <=> 5-Amino-2-oxopentanoic acid + Ammonia + Hydrogen peroxide (R02457, EC 1.4.3.3). Catalysed by D-amino-acid oxidase: NFIA_004660, NFIA_073030, NFIA_075980.
  D-Arginine => 5-Guanidino-2-oxopentanoate. D-Arginine + H2O + Oxygen <=> 5-Guanidino-2-oxopentanoate + Ammonia + Hydrogen peroxide (R02923, EC 1.4.3.3). Catalysed by D-amino-acid oxidase: NFIA_004660, NFIA_073030, NFIA_075980.
  D-Serine <=> Pyruvate. D-Serine <=> Pyruvate + Ammonia (R00221, EC 4.3.1.18). Catalysed by D-serine ammonia-lyase: NFIA_029690, NFIA_102480.
  D-Proline => 1-Pyrroline-2-carboxylate. D-Proline + Oxygen <=> 1-Pyrroline-2-carboxylate + Hydrogen peroxide (R02894, EC 1.4.3.3). Catalysed by D-amino-acid oxidase: NFIA_004660, NFIA_073030, NFIA_075980.

[Compounds on the reference map, across all species]
Pyruvate; L-Glutamate; 2-Oxoglutarate; Oxaloacetate; Glycine; L-Alanine; L-Lysine; L-Aspartate; L-Arginine; L-Glutamine; L-Serine; L-Methionine; L-Ornithine; L-Phenylalanine; Acetaldehyde; L-Cysteine; D-Alanine; Putrescine; L-Histidine; L-Proline; Phenylpyruvate; L-Threonine; D-Glutamate; D-Aspartate; 5-Aminopentanoate; 2,5-Dioxopentanoate; D-Ornithine; N-Acetyl-L-glutamate; LL-2,6-Diaminoheptanedioate; meso-2,6-Diaminoheptanedioate; UDP-N-acetylmuramoyl-L-alanyl-D-glutamate; D-Lysine; D-Serine; D-Proline; D-Arginine; D-Cysteine; D-Glutamine; D-Threonine; D-Methionine; D-Alanyl-D-alanine; 5-Amino-2-oxopentanoic acid; Hydroxyproline; 4-Methylthio-2-oxobutanoic acid; Bacitracin; Cadaverine; D-Lombricine; 5-Oxo-D-proline; D-Phenylalanine; N-Phospho-D-lombricine; 6-Amino-2-oxohexanoate; 2-Amino-4-oxopentanoic acid; cis-4-Hydroxy-D-proline; 1-Pyrroline-2-carboxylate; 5-Guanidino-2-oxopentanoate; 5-D-Glutamyl-D-glutamyl-peptide; (2R,4S)-2,4-Diaminopentanoate; O-D-Alanyl-poly(ribitol phosphate); 1-Pyrroline-4-hydroxy-2-carboxylate; D-Alanyl-alanyl-poly(glycerolphosphate); (2R,5S)-2,5-Diaminohexanoate; N-Acetyl-D-phenylalanine; 2-Amino-5-oxohexanoate; Linatine; 2-Oxo-4-hydroxy-5-aminovalerate; Pyrrole-2-carboxylate; D-Histidine; Staphylopine; (2S)-2-Amino-4-{[(1R)-1-carboxy-2-(1H-imidazol-4-yl)ethyl]amino}butanoate; N-Acetyl-D-glutamate

Name of this pathway: D-Amino acid metabolism - Aspergillus fischeri
KEGG pathway nfi00470
Class: Metabolism > Metabolism of other amino acids

[Related pathways]
  Glycolysis / Gluconeogenesis; Citrate cycle (TCA cycle); Alanine, aspartate and glutamate metabolism; Glycine, serine and threonine metabolism; Cysteine and methionine metabolism; Lysine biosynthesis; Lysine degradation; Arginine and proline metabolism; Histidine metabolism; Phenylalanine metabolism; Pyruvate metabolism
